4 hydroxyphenylacetate catabolism in Acinetobacter schindleri ACE
Subsystem of EMBL GEMs Acinetobacter schindleri ACE, a genome-scale metabolic model of Acinetobacter schindleri ACE. It holds 5 reactions and 3 genes.
The model file names no subsystems; reactions are grouped by the subsystem or pathway that their identifiers have in BiGG, VMH, KEGG or MetaCyc, so a group may be only a fragment of its pathway.

1. 4 hydroxyphenylacetate 3 monooxygenase nadh (HPA3MO), EC 1.14.14.9
   H+ + NADH + O2 + 4-Hydroxyphenylacetate => H2O + NAD+ + 3-4-Dihydroxyphenylacetate  (cytosol)
   Genes: WP_076754918.1 or WP_076755167.1

2. 3 4 dihydroxyphenylacetate 2 3 dioxygenase (DHPDO), EC 1.13.11.15
   O2 + 3-4-Dihydroxyphenylacetate => H+ + 2-Hydroxy-5-carboxymethylmuconate-Semialdehyde  (cytosol)

3. 4 carboxy 2 hydroxymuconate 6 semialdehyde dehydrogenase (CMCMSAD), EC 1.2.1.60
   H2O + NAD+ + 2-Hydroxy-5-carboxymethylmuconate-Semialdehyde => 2 H+ + NADH + 5-Carboxymethyl-2-hydroxymuconate  (cytosol)

4. 5 carboxymethyl 2 hydroxymuconate delta isomerase (CMHMI), EC 5.3.3.10
   5-Carboxymethyl-2-hydroxymuconate => 5-Carboxy-2-oxohept-3-enedioate  (cytosol)

5. 5 carboxy 2 oxohept 3 enedioate decarboxylation (OPTCCL)
   H+ + 5-Carboxy-2-oxohept-3-enedioate => CO2 + 2-Hydroxyhepta-2-4-dienedioate  (cytosol)
   Genes: WP_048881834.1